# Solute transport > primary active transport > P-type ATPase superfamily > P1 family > P1B-type heavy metal cation-transporting ATPase (HMA)

Organism: Lotus japonicus
Source: MapMan bin assignment (PLAZA 5.0)

Genes assigned to this bin (12):
Lj6g0012293, LjContig00312_ERROPOS870357g0024292, Lj3g0006090, Lj4g0009488, Lj3g0024880, LjContig00312_ERROPOS870357g0003856, Lj4g0015974, Lj6g0027980, Lj4g0004945, Lj1g0013438, Lj4g0026107, Lj4g0019087

Identifier: 24.1.2.1.1
Parent bin: Solute transport > primary active transport > P-type ATPase superfamily > P1 family
